Organism: Tripterygium wilfordii
Source: MapMan bin assignment (PLAZA 5.0)

Genes assigned to this bin (1):
- TWI59G0497

MapMan bin: Cell cycle organisation > mitosis and meiosis > sister chromatid separation > cohesin dissociation > separase (ESP1)
Identifier: 13.3.4.4.3
Parent bin: Cell cycle organisation > mitosis and meiosis > sister chromatid separation > cohesin dissociation
